Chlorocyclohexane and chlorobenzene degradation - Sphingobium wenxiniae
KEGG pathway sbd00361
Organism: Sphingobium wenxiniae (Prokaryotes > Bacteria > Alphaproteobacteria > Sphingobium)
Projected from a reference pathway through KEGG orthologs, so not all of it need apply to this organism.
Class: Metabolism > Xenobiotics biodegradation and metabolism

## Reactions
- Chloranil => Tetrachlorohydroquinone. Tetrachlorohydroquinone + NAD+ <=> Chloranil + NADH + H+ (R11585, EC 1.1.1.404). Catalysed by tetrachlorobenzoquinone reductase: ATN00_07600.
- 2-Chloromaleylacetate => 2-Maleylacetate. 2-Chloromaleylacetate + NADH <=> 2-Maleylacetate + NAD+ + Cl- (R05355, EC 1.3.1.32). Catalysed by maleylacetate reductase: ATN00_00815, ATN00_11095.
- Benzene-1,2,4-triol => 2-Maleylacetate. Benzene-1,2,4-triol + Oxygen <=> 2-Maleylacetate (R03891, EC 1.13.11.37). Catalysed by hydroxyquinol 1,2-dioxygenase: ATN00_11090.
- 2,5-Dichloro-carboxymethylenebut-2-en-4-olide => 2,5-Dichloro-4-oxohex-2-enedioate. 2,5-Dichloro-carboxymethylenebut-2-en-4-olide + H2O <=> 2,5-Dichloro-4-oxohex-2-enedioate (R06835, EC 3.1.1.45). Catalysed by carboxymethylenebutenolidase: ATN00_03775, ATN00_06300, ATN00_15590.
- 2,5-Dichloro-4-oxohex-2-enedioate => 2-Chloro-3-oxoadipate. 2,5-Dichloro-4-oxohex-2-enedioate + 2 NADH + 2 H+ <=> 2-Chloro-3-oxoadipate + Hydrochloric acid + 2 NAD+ (R06848, EC 1.3.1.32). Catalysed by maleylacetate reductase: ATN00_00815, ATN00_11095.
- Chloroacetic acid => Glycolate. Chloroacetic acid + H2O <=> Glycolate + Hydrochloric acid (R05287, EC 3.8.1.2). Catalysed by 2-haloacid dehalogenase: ATN00_21665.
- cis-2-Chloro-4-carboxymethylenebut-2-en-1,4-olide => 2-Chloromaleylacetate. cis-2-Chloro-4-carboxymethylenebut-2-en-1,4-olide + H2O <=> 2-Chloromaleylacetate (R05511, EC 3.1.1.45). Catalysed by carboxymethylenebutenolidase: ATN00_03775, ATN00_06300, ATN00_15590.
- trans-4-Carboxymethylenebut-2-en-4-olide => 2-Maleylacetate. trans-4-Carboxymethylenebut-2-en-4-olide + H2O <=> 2-Maleylacetate (R06838, EC 3.1.1.45). Catalysed by carboxymethylenebutenolidase: ATN00_03775, ATN00_06300, ATN00_15590.
- cis-4-Carboxymethylenebut-2-en-4-olide => 2-Maleylacetate. cis-4-Carboxymethylenebut-2-en-4-olide + H2O <=> 2-Maleylacetate (R03893, EC 3.1.1.45). Catalysed by carboxymethylenebutenolidase: ATN00_03775, ATN00_06300, ATN00_15590.
- Protoanemonin => cis-Acetylacrylate. Protoanemonin + H2O <=> cis-Acetylacrylate (R05510, EC 3.1.1.45). Catalysed by carboxymethylenebutenolidase: ATN00_03775, ATN00_06300, ATN00_15590.
- 2,3,5-Trichlorodienelactone => 2,3,5-Trichloromaleylacetate. 2,3,5-Trichlorodienelactone + H2O <=> 2,3,5-Trichloromaleylacetate (R09136, EC 3.1.1.45). Catalysed by carboxymethylenebutenolidase: ATN00_03775, ATN00_06300, ATN00_15590.
- 2,3,5-Trichloromaleylacetate => 2,4-Dichloro-3-oxoadipate. 2,3,5-Trichloromaleylacetate + 2 NADH + 2 H+ <=> 2,4-Dichloro-3-oxoadipate + 2 NAD+ + Hydrochloric acid (R09137, EC 1.3.1.32). Catalysed by maleylacetate reductase: ATN00_00815, ATN00_11095.
- 2,3,5-Trichloromaleylacetate => 2,4-Dichloro-3-oxoadipate. 2,3,5-Trichloromaleylacetate + 2 NADPH + 2 H+ <=> 2,4-Dichloro-3-oxoadipate + 2 NADP+ + Hydrochloric acid (R09138, EC 1.3.1.32). Catalysed by maleylacetate reductase: ATN00_00815, ATN00_11095.

## Other genes on the map
- ATN00_18265: hydrolase
